Pathway: Cadherin signaling - Phaenicophaeus curvirostris (chestnut-breasted malkoha)
KEGG pathway pcur04519
Organism: Phaenicophaeus curvirostris (chestnut-breasted malkoha) (Eukaryotes > Animals > Birds > other Neoaves)
Projected from a reference pathway through KEGG orthologs, so not all of it need apply to this organism.
Only part of this genome's gene assignments is listed here.

[Interactions and regulation (reference wiring, genes placed by orthology)]
The complex of ABI2 + BRK1 + CYFIP2/CYFIP1 activates ARPC5 group (ARPC5, ARPC5L, ARPC3, ARPC1A, ARPC1B, ACTR3B, ACTR3, ARPC2).
ARPC5 group activates ACTB/ACTG1/138725623 [ACTB_G1].
WNT16 group (WNT16, WNT4, WNT1, WNT2, WNT2B, WNT5B, WNT5A, WNT6, 138726344 [WNT11]) activates the complex of LRP5/LRP6 + FZD10 group (FZD10, FZD9, FZD2, FZD8, FZD5, FZD3, FZD1, FZD7, FZD4, FZD6).
The complex of LRP5/LRP6 + FZD10 group activates DVL3/DVL1.
DVL3/DVL1 inhibits the complex of GSK3B + AXIN1/AXIN2 + APC2/APC.
CDH4 group (CDH4, CDH5, CDH11, CDH12, CDH15, CDH23, CDH1) dissociates from CTNND1/CTNND2 and CTNNB1.
CTNND1/CTNND2 activates VAV3/VAV2/VAV1.
CTNND1/CTNND2 inhibits RHOA.
VAV3/VAV2/VAV1 activates CDC42 and RAC2.
RHOA activates ROCK1/ROCK2.
ROCK1/ROCK2 indirectly activates CHUK/IKBKB.
CHUK/IKBKB phosphorylates NFKBIA.
NFKBIA dissociates from NFKB1.
CTNNB1 indirectly activates CTNNB1.
CTNNB1 dissociates from CTNNA2/CTNNA3/CTNNA1.
CTNNB1 activates the complex of TCF7 + EP300/CREBBP.
CTNNA2/CTNNA3/CTNNA1 inhibits CHUK/IKBKB.
GSK3B inhibits CTNNB1 by phosphorylation.
138727289 [PCDHA] inhibits PTK2B and PTK2.
PTK2B inhibits RAC2.
PTK2B inhibits GSK3B by phosphorylation.
AXIN1/AXIN2 activates the complex of GSK3B + APC2/APC + CSNK1A1.
CDH4 group binds CTNNB1, JUP and CTNND1/CTNND2.
CDH4 group activates EGFR/ERBB2, FGFR1, MET, FLT4/KDR, IGF1R and PDGFRA/PDGFRB.
CTNND1/CTNND2 activates ARHGAP35.
ARHGAP35 inhibits RHOA.
JUP binds CTNNA2/CTNNA3/CTNNA1.
CTNNA2/CTNNA3/CTNNA1 binds LIMD1/WTIP, ACTB/ACTG1/138725623 [ACTB_G1] and AFDN group (AFDN, VCL, ACTN1, ACTN4).
CTNNA2/CTNNA3/CTNNA1 activates NF2/138729591 [NF2].
LIMD1/WTIP indirectly activates WWTR1.
LIMD1/WTIP inhibits LATS1/LATS2.
LATS1/LATS2 inhibits WWTR1 by phosphorylation.
AFDN group binds ACTB/ACTG1/138725623 [ACTB_G1].
CTNNB1 binds CTNNA2/CTNNA3/CTNNA1.
NF2/138729591 [NF2] activates SAV1.
SAV1 activates LATS1/LATS2 by phosphorylation.
PCDH7 group (PCDH7, PCDH20, PCDH11X, PCDH1, PCDH9) inhibits PPP1CB/PPP1CA/PPP1CC and CTNNB1.
PCDH19 indirectly activates the complex of GSK3B + APC2/APC + CSNK1A1.
TAOK3/TAOK1 activates MAP2K3 by phosphorylation.
MAP2K3 activates MAPK12 group (MAPK12, MAPK11, MAPK13, MAPK14) by phosphorylation.
MAPK12 group activates TAOK3/TAOK1.
EGFR/ERBB2 indirectly activates RRAS2 group (RRAS2, MRAS, KRAS, NRAS).
RRAS2 group activates RAF1.
RAF1 activates MAP2K1/MAP2K2 by phosphorylation.
MAP2K1/MAP2K2 activates MAPK1 by phosphorylation.
PCDH19 binds GABRA2 group (GABRA2, GABRA4, GABRA6, GABRA1, GABRA5, GABRB2, GABRB3, GABRD, GABRG1, GABRG2, GABRG3, GABRP, 138726036 [GABRA], 138724208 [GABRP], 138726010 [GABRQ]) and the complex of ABI2 + BRK1 + CYFIP2/CYFIP1.
The complex of ABI2 + BRK1 + CYFIP2/CYFIP1 activates ARPC5 group.
ACTB/ACTG1/138725623 [ACTB_G1] indirectly activates GABRA2 group.
SHOC2 activates RRAS2 group.
PCDH15 binds CDH23.
CDH23 binds USH1C/USH1G.
USH1C/USH1G binds MYO7A.
CDH23 binds PCDH15.
PCDH15 binds the complex of LHFPL4 group (LHFPL4, LHFPL5, LHFPL2, LHFPL6, LHFPL3, 138733796 [LHFPL]) + TMIE + TMC2/TMC3/138733697 [TMC] + CIB2.
WNT16 group activates the complex of LRP5/LRP6 + FZD10 group.
The complex of LRP5/LRP6 + FZD10 group indirectly activates CTNNB1.
CTNNB1 activates the complex of TCF7 + EP300/CREBBP.
JUP inhibits CTNNB1.
The complex of PKP3 + DSP + JUP binds DES.
FAT4 binds AMOTL2/AMOTL1, the complex of MPDZ + PALS1 and ATN1.
CELSR3/CELSR2/CELSR1 binds the complex of CELSR3/CELSR2/CELSR1 + VANGL1/VANGL2.
VANGL1/VANGL2 activates PRICKLE1/PRICKLE2.
WNT5B/WNT5A/138726344 [WNT11] activates the complex of CELSR3/CELSR2/CELSR1 + FZD10 group.
The complex of CELSR3/CELSR2/CELSR1 + FZD10 group activates the complex of DVL3/DVL1 + ANKRD6.
The complex of DVL3/DVL1 + ANKRD6 activates DAAM2/DAAM1.
The complex of DVL3/DVL1 + ANKRD6 indirectly activates RAC2.
DAAM2/DAAM1 dissociates from RHOA.
RHOA indirectly activates MAPK10/MAPK8/MAPK9.
RAC2 indirectly activates MAPK10/MAPK8/MAPK9.

[Genes]
WNT2 (138717344): wingless-type MMTV integration site family, member 2 [K00182]
WNT2B (138730579): wingless-type MMTV integration site family, member 2 [K00182]
WNT4 (138730115): wingless-type MMTV integration site family, member 4 [K00408]
WNT5B (138722622): wingless-type MMTV integration site family, member 5 [K00444]
WNT5A (138724996): wingless-type MMTV integration site family, member 5 [K00444]
WNT6 (138722769): wingless-type MMTV integration site family, member 6 [K00445]
138726344: wingless-type MMTV integration site family, member 11 [K01384]
WNT16 (138716590): wingless-type MMTV integration site family, member 16 [K01558]
APC2 (138731678): adenomatosis polyposis coli protein [K02085]
APC (138733532): adenomatosis polyposis coli protein [K02085]
CTNNB1 (138722117): catenin beta 1 [K02105]
AXIN1 (138727558): axin 1 [K02157]
FZD2 (138731291): frizzled 2 [K02235]
FZD3 (138717234): frizzled 3 [K02329]
DVL3 (138724477): segment polarity protein dishevelled [K02353]
DVL1 (138730048): segment polarity protein dishevelled [K02353]
FZD4 (138735374): frizzled 4 [K02354]
FZD8 (138721856): frizzled 5/8 [K02375]
FZD5 (138722941): frizzled 5/8 [K02375]
FZD6 (138719326): frizzled 6 [K02376]
FZD1 (138721968): frizzled 1/7 [K02432]
FZD7 (138722528): frizzled 1/7 [K02432]
NFKB1 (138719952): nuclear factor NF-kappa-B p105 subunit [K02580]
TCF7 (138727143): transcription factor 7 [K02620]
FZD10 (138728020): frizzled 9/10 [K02842]
FZD9 (138729612): frizzled 9/10 [K02842]
LRP5 (138721107): low density lipoprotein receptor-related protein 5/6 [K03068]
LRP6 (138723955): low density lipoprotein receptor-related protein 5/6 [K03068]
GSK3B (138725837): glycogen synthase kinase 3 beta [K03083; EC 2.7.11.26]
WNT1 (138732790): wingless-type MMTV integration site family, member 1 [K03209]
EGFR (138722037): epidermal growth factor receptor [K04361; EC 2.7.10.1]
FGFR1 (138731636): fibroblast growth factor receptor 1 [K04362; EC 2.7.10.1]
PDGFRA (138720154): platelet-derived growth factor receptor alpha [K04363; EC 2.7.10.1]
RAF1 (138725107): RAF proto-oncogene serine/threonine-protein kinase [K04366; EC 2.7.11.1]
MAP2K1 (138725519): mitogen-activated protein kinase kinase 1 [K04368; EC 2.7.12.2]
MAP2K2 (138731877): mitogen-activated protein kinase kinase 2 [K04369; EC 2.7.12.2]
MAPK1 (138727869): mitogen-activated protein kinase 1/3 [K04371; EC 2.7.11.24]
AXIN2 (138728979): axin 2 [K04385]
CDC42 (138730129): cell division control protein 42 [K04393]
TAOK3 (138728164): thousand and one amino acid protein kinase [K04429; EC 2.7.11.1]
TAOK1 (138729779): thousand and one amino acid protein kinase [K04429; EC 2.7.11.1]
MAP2K3 (138727703): mitogen-activated protein kinase kinase 3 [K04432; EC 2.7.12.2]
MAPK10 (138719864): mitogen-activated protein kinase 8/9/10 (c-Jun N-terminal kinase) [K04440; EC 2.7.11.24]
MAPK8 (138724348): mitogen-activated protein kinase 8/9/10 (c-Jun N-terminal kinase) [K04440; EC 2.7.11.24]
MAPK9 (138726882): mitogen-activated protein kinase 8/9/10 (c-Jun N-terminal kinase) [K04440; EC 2.7.11.24]
MAPK12 (138717058): p38 MAP kinase [K04441; EC 2.7.11.24]
MAPK11 (138717067): p38 MAP kinase [K04441; EC 2.7.11.24]
MAPK13 (138730516): p38 MAP kinase [K04441; EC 2.7.11.24]
MAPK14 (138730657): p38 MAP kinase [K04441; EC 2.7.11.24]
CHUK (138724008): inhibitor of nuclear factor kappa-B kinase subunit alpha [K04467; EC 2.7.11.10]
EP300 (138719323): E1A/CREB-binding protein [K04498; EC 2.3.1.48]
CREBBP (138727538): E1A/CREB-binding protein [K04498; EC 2.3.1.48]
PSEN1 (138721308): presenilin 1 [K04505; EC 3.4.23.-]
VANGL1 (138725780): vang-like [K04510]
VANGL2 (138732253): vang-like [K04510]
PRICKLE1 (138717878): prickle [K04511]
PRICKLE2 (138725001): prickle [K04511]
DAAM2 (138718209): dishevelled associated activator of morphogenesis [K04512]
DAAM1 (138720501): dishevelled associated activator of morphogenesis [K04512]
RHOA (138725397): Ras homolog gene family, member A [K04513]
ROCK1 (138719061): Rho-associated protein kinase 1 [K04514; EC 2.7.11.39]
PSEN2 (138718328): presenilin 2 [K04522; EC 3.4.23.-]
CELSR1 (138716665): cadherin EGF LAG seven-pass G-type receptor 1 [K04600]
CELSR2 (138730476): cadherin EGF LAG seven-pass G-type receptor 2 [K04601]
CELSR3 (138725378): cadherin EGF LAG seven-pass G-type receptor 3 [K04602]
NFKBIA (138721407): NF-kappa-B inhibitor alpha [K04734]
138721814: voltage-gated sodium channel type V alpha [K04838]
SCN2B (138730818): voltage-gated sodium channel type II beta [K04846]
SCN3B (138730916): voltage-gated sodium channel type III beta [K04847]
SCN4B (138730871): voltage-gated sodium channel type IV beta [K04848]
ERBB2 (138731345): receptor tyrosine-protein kinase erbB-2 [K05083; EC 2.7.10.1]
IGF1R (138725860): insulin-like growth factor 1 receptor [K05087; EC 2.7.10.1]
PDGFRB (138727169): platelet-derived growth factor receptor beta [K05089; EC 2.7.10.1]
FLT4 (138727019): FMS-like tyrosine kinase 4 [K05097; EC 2.7.10.1]
KDR (138720137): kinase insert domain protein receptor [K05098; EC 2.7.10.1]
MET (138717388): proto-oncogene tyrosine-protein kinase Met [K05099; EC 2.7.10.1]
RYK (138724864): RYK receptor-like tyrosine kinase [K05128; EC 2.7.10.1]
GABRA2 (138720170): gamma-aminobutyric acid receptor subunit alpha [K05175]
GABRA4 (138720175): gamma-aminobutyric acid receptor subunit alpha [K05175]
138726036: gamma-aminobutyric acid receptor subunit alpha [K05175]
GABRA6 (138726896): gamma-aminobutyric acid receptor subunit alpha [K05175]
GABRA1 (138726897): gamma-aminobutyric acid receptor subunit alpha [K05175]
GABRA5 (138730686): gamma-aminobutyric acid receptor subunit alpha [K05175]
GABRB2 (138726895): gamma-aminobutyric acid receptor subunit beta [K05181]
GABRB3 (138730676): gamma-aminobutyric acid receptor subunit beta [K05181]
GABRD (138729959): gamma-aminobutyric acid receptor subunit delta [K05184]
GABRG1 (138720177): gamma-aminobutyric acid receptor subunit gamma [K05186]
GABRG2 (138726939): gamma-aminobutyric acid receptor subunit gamma [K05186]
GABRG3 (138730690): gamma-aminobutyric acid receptor subunit gamma [K05186]
138724208: gamma-aminobutyric acid receptor subunit pi [K05189]
GABRP (138726886): gamma-aminobutyric acid receptor subunit pi [K05189]
138726010: gamma-aminobutyric acid receptor subunit theta [K05192]
ATN1 (138725145): atrophin-1 (dentatorubral-pallidoluysian atrophy protein) [K05626]
CDH1 (138726498): cadherin 1, type 1, E-cadherin [K05689]
CTNND1 (138720795): catenin (cadherin-associated protein), delta 1 [K05690]
CTNNA2 (138720364): catenin alpha [K05691]
CTNNA3 (138724176): catenin alpha [K05691]
CTNNA1 (138727291): catenin alpha [K05691]
138725623: actin beta/gamma 1 [K05692]
ACTB (138727791): actin beta/gamma 1 [K05692]
ACTG1 (138728678): actin beta/gamma 1 [K05692]
ACTN1 (138721291): actinin alpha 1/4 [K05699]
ACTN4 (138734528): actinin alpha 1/4 [K05699]
VCL (138724237): vinculin [K05700]
AFDN (138718052): afadin [K05702]
PTK2 (138719419): focal adhesion kinase 1 [K05725; EC 2.7.10.2]
VAV3 (138723486): guanine nucleotide exchange factor VAV [K05730]
VAV2 (138729428): guanine nucleotide exchange factor VAV [K05730]
VAV1 (138734039): guanine nucleotide exchange factor VAV [K05730]
ARHGAP35 (138734737): glucocorticoid receptor DNA-binding factor 1 [K05732]
ENAH (138718316): enabled [K05746]
CYFIP2 (138726849): cytoplasmic FMR1 interacting protein [K05749]
CYFIP1 (138730635): cytoplasmic FMR1 interacting protein [K05749]
ABI2 (138722610): abl interactor 2 [K05751]
BRK1 (138725412): chromosome 3 open reading frame 10 [K05752]
ARPC5 (138723301): actin related protein 2/3 complex, subunit 5 [K05754]
ARPC5L (138729350): actin related protein 2/3 complex, subunit 5 [K05754]
ARPC3 (138728216): actin related protein 2/3 complex, subunit 3 [K05756]
ARPC1A (138727360): actin related protein 2/3 complex, subunit 1A/1B [K05757]
ARPC1B (138727361): actin related protein 2/3 complex, subunit 1A/1B [K05757]
ARPC2 (138722773): actin related protein 2/3 complex, subunit 2 [K05758]
PTK2B (138717226): focal adhesion kinase 2 [K05871; EC 2.7.10.2]
PALS1 (138721273): MAGUK p55 subfamily member 5 [K06091]
MPDZ (138733123): multiple PDZ domain protein [K06095]
AMOTL2 (138724855): angiomotin like [K06104]
AMOTL1 (138735398): angiomotin like [K06104]
NCSTN (138732237): nicastrin [K06171]
APH1A (138732056): gamma-secretase subunit APH-1 [K06172]
138733014: gamma-secretase subunit APH-1 [K06172]
PPP1CB (138718257): serine/threonine-protein phosphatase PP1 catalytic subunit [K06269; EC 3.1.3.16]
PPP1CA (138720833): serine/threonine-protein phosphatase PP1 catalytic subunit [K06269; EC 3.1.3.16]
PPP1CC (138728194): serine/threonine-protein phosphatase PP1 catalytic subunit [K06269; EC 3.1.3.16]
CDH5 (138726782): cadherin 5, type 2, VE-cadherin [K06533]
YWHAE (138729469): 14-3-3 protein epsilon [K06630]
ADAM10 (138725723): disintegrin and metalloproteinase domain-containing protein 10 [K06704; EC 3.4.24.81]
CDH4 (138728569): cadherin 4, type 1, R-cadherin [K06797]
CDH11 (138726629): cadherin 11, type 2, OB-cadherin [K06803]
CDH12 (138718853): cadherin 12, type 2, N-cadherin 2 [K06804]
CDH15 (138726531): cadherin 15, M-cadherin [K06809]
CDH23 (138723906): cadherin 23 [K06813]
IKBKB (138731441): inhibitor of nuclear factor kappa-B kinase subunit beta [K07209; EC 2.7.11.10]
GJA1 (138717872): gap junction alpha-1 protein [K07372]
DES (138722734): desmin [K07610]
KRAS (138723572): GTPase KRas [K07827]
NRAS (138730604): GTPase NRas [K07828]
RRAS2 (138721038): Ras-related protein R-Ras2 [K07830]
MRAS (138722793): Ras-related protein M-Ras [K07831]
RAC2 (138720287): Ras-related C3 botulinum toxin substrate 2 [K07860]
LATS1 (138718019): serine/threonine-protein kinase LATS1/2 [K08791; EC 2.7.11.1]
LATS2 (138735443): serine/threonine-protein kinase LATS1/2 [K08791; EC 2.7.11.1]
CSNK1A1 (138727128): casein kinase 1, alpha [K08957; EC 2.7.11.1]
JUP (138731073): junction plakoglobin [K10056]
MYO7A (138735340): myosin VIIa [K10359]
DSP (138718926): desmoplakin [K10381]
YWHAQ (138717175): 14-3-3 protein beta/theta/zeta [K16197]
YWHAZ (138719313): 14-3-3 protein beta/theta/zeta [K16197]
YWHAB (138728593): 14-3-3 protein beta/theta/zeta [K16197]
YWHAH (138727840): 14-3-3 protein gamma/eta [K16198]
YWHAG (138729722): 14-3-3 protein gamma/eta [K16198]
138727289: protocadherin alpha [K16493]
PCDH7 (138720219): protocadherin delta 1 [K16498]
PCDH20 (138720680): protocadherin delta 1 [K16498]
PCDH11X (138726353): protocadherin delta 1 [K16498]
PCDH1 (138727287): protocadherin delta 1 [K16498]
PCDH9 (138733369): protocadherin delta 1 [K16498]
PCDH15 (138724142): protocadherin-15 [K16500]
FAT4 (138719662): protocadherin Fat 4 [K16669]
LIMD1 (138722131): LIM domain-containing protein [K16682]
WTIP (138726413): LIM domain-containing protein [K16682]
NF2 (138727994): merlin [K16684]
138729591: merlin [K16684]
SAV1 (138720553): scaffold protein salvador [K16686]
WWTR1 (138724896): WW domain-containing transcription regulator protein 1 [K16820]
ROCK2 (138717165): Rho-associated protein kinase 2 [K17388; EC 2.7.11.39]
ACTR3B (138721817): actin-related protein 3 [K18584]
ACTR3 (138722848): actin-related protein 3 [K18584]
SHOC2 (138724300): leucine-rich repeat protein SHOC2 [K19613]
ANKRD6 (138717636): ankyrin repeat domain-containing protein 6 [K21435]
USH1C (138721057): harmonin [K21877]
USH1G (138728934): Usher syndrome type-1G protein [K21878]
TMC2 (138722116): transmembrane channel-like protein [K21988]
TMC3 (138725480): transmembrane channel-like protein [K21988]
138733697: transmembrane channel-like protein [K21988]
CTNND2 (138718832): catenin delta-2 [K23491]
CIB2 (138725845): calcium and integrin-binding protein 2 [K23837]
LHFPL4 (138725244): LHFPL tetraspan subfamily member protein [K23893]
LHFPL5 (138730448): LHFPL tetraspan subfamily member protein [K23893]
LHFPL2 (138733519): LHFPL tetraspan subfamily member protein [K23893]
138733796: LHFPL tetraspan subfamily member protein [K23893]
LHFPL6 (138734433): LHFPL tetraspan subfamily member protein [K23893]
LHFPL3 (138735479): LHFPL tetraspan subfamily member protein [K23893]
TMIE (138721782): transmembrane inner ear expressed protein [K23907]
PCDH19 (138726377): protocadherin-19, delta 2 [K28837]
PKP3 (138720612): plakophilin 3 [K28841]
